# Ribosome biogenesis in eukaryotes - Pyrobaculum neutrophilum
KEGG pathway tne03008
Organism: Pyrobaculum neutrophilum (Prokaryotes > Archaea > Thermoproteota > Pyrobaculum)
Genes are placed on KEGG's reference pathway by orthology. The organism may not use every step.
Class: Genetic Information Processing > Translation

Ribosomes are the cellular factories responsible for making proteins. In eukaryotes, ribosome biogenesis involves the production and correct assembly of four rRNAs and about 80 ribosomal proteins. It requires hundreds of factors not present in the mature particle. In the absence of these proteins, ribosome biogenesis is stalled and cell growth is terminated even under optimal growth conditions. The primary pre-rRNA transcript is assembled into the 90S pre-ribosome, which contains both 40S and 60S assembly factors. Within this complex, the pre-rRNA is cleaved. pre-60S ribosomes are subjected to several sequential processing steps in the nucleoplasm involving numerous assembly intermediates before it is exported to the cytoplasm and matured into the 60S ribosomal subunit. The pre-40S ribosome is matured to the small ribosomal subunit in the cytoplasm by cleavage.

## Genes
* Tneu_1378: Brix domain protein [K14561]
* Tneu_1726: Pre-mRNA processing ribonucleoprotein, binding domain protein [K14564]
* Tneu_1688: RNA-binding protein Nop10p [K11130]
* Tneu_0820: Suppressor Mra1 family protein [K14568; EC 2.1.1.260]
* Tneu_0918: small GTP-binding protein [K06943]
* Tneu_0699: NMD3 family protein [K07562]
* Tneu_1662: translation initiation factor eIF-6 [K03264]
* Tneu_1383: Shwachman-Bodian-Diamond syndrome protein [K14574]
* Tneu_1753: conserved hypothetical protein [K18532; EC 2.7.4.3]
* Tneu_0852: Non-specific serine/threonine protein kinase [K07178; EC 2.7.11.1]
* Tneu_1977: protein of unknown function RIO1 [K07179; EC 2.7.11.1]
